Organism: Carnobacterium alterfunditum. Proteins placed by automatic annotation (unreviewed entries).

Sub-pathway: carbamoyl phosphate from L-arginine
Step 1 of 2: arginine deiminase (EC 3.5.3.6). Genes: arcA (SAMN05878443_2272, A0A1N6I380)
  L-arginine + H2O = L-citrulline + NH4(+) [RHEA:19597]

Pathway: L-arginine degradation via ADI pathway (amino-acid degradation) in Carnobacterium alterfunditum.
